L-lysine biosynthesis via DAP pathway in Oxalobacter formigenes OXCC13

Class: Amino-acid biosynthesis. Proteins placed by automatic annotation (unreviewed entries).

Sub-pathway: (S)-tetrahydrodipicolinate from L-aspartate
Step 1 of 4: aspartate kinase (EC 2.7.2.4). Genes: OFBG_00127 (C3X7C3)
  L-aspartate + ATP = 4-phospho-L-aspartate + ADP [RHEA:23776]
Step 2 of 4: aspartate-semialdehyde dehydrogenase (EC 1.2.1.11). Genes: asd (OFBG_01353, C3XAU9)
  L-aspartate 4-semialdehyde + phosphate + NADP(+) = 4-phospho-L-aspartate + NADPH + H(+) [RHEA:24284]
Step 3 of 4: 4-hydroxy-tetrahydrodipicolinate synthase (EC 4.3.3.7). Genes: dapA (OFBG_01382, C3XAX8)
  L-aspartate 4-semialdehyde + pyruvate = (2S,4S)-4-hydroxy-2,3,4,5-tetrahydrodipicolinate + H2O + H(+) [RHEA:34171]
Step 4 of 4: 4-hydroxy-tetrahydrodipicolinate reductase (EC 1.17.1.8). Genes: dapB (OFBG_01974, C3XCM0)
  (S)-2,3,4,5-tetrahydrodipicolinate + NADP(+) + H2O = (2S,4S)-4-hydroxy-2,3,4,5-tetrahydrodipicolinate + NADPH + H(+) [RHEA:35331]
  (S)-2,3,4,5-tetrahydrodipicolinate + NAD(+) + H2O = (2S,4S)-4-hydroxy-2,3,4,5-tetrahydrodipicolinate + NADH + H(+) [RHEA:35323]

Sub-pathway: DL-2,6-diaminopimelate from (S)-tetrahydrodipicolinate
Step 1 of 1: diaminopimelate dehydrogenase (EC 1.4.1.16). Genes: OFBG_01871 (C3XCB7)
  meso-2,6-diaminopimelate + NADP(+) + H2O = (S)-2-amino-6-oxoheptanedioate + NH4(+) + NADPH + H(+) [RHEA:13561]

Sub-pathway: LL-2,6-diaminopimelate from (S)-tetrahydrodipicolinate (succinylase route)
Step 1 of 3: 2,3,4,5-tetrahydropyridine-2,6-dicarboxylate N-succinyltransferase (EC 2.3.1.117). Genes: dapD (OFBG_01206, C3XAF2)
  (S)-2,3,4,5-tetrahydrodipicolinate + succinyl-CoA + H2O = (S)-2-succinylamino-6-oxoheptanedioate + CoA [RHEA:17325]
Step 3 of 3: succinyl-diaminopimelate desuccinylase (EC 3.5.1.18). Genes: dapE (OFBG_01207, C3XAF3)
  N-succinyl-(2S,6S)-2,6-diaminopimelate + H2O = (2S,6S)-2,6-diaminopimelate + succinate [RHEA:22608]

Sub-pathway: DL-2,6-diaminopimelate from LL-2,6-diaminopimelate
Step 1 of 1: diaminopimelate epimerase (EC 5.1.1.7). Genes: dapF (OFBG_00069, C3XD32)
  (2S,6S)-2,6-diaminopimelate = meso-2,6-diaminopimelate [RHEA:15393]

Sub-pathway: L-lysine from DL-2,6-diaminopimelate
Step 1 of 1: diaminopimelate decarboxylase (EC 4.1.1.20). Genes: lysA (OFBG_02026, C3XCS2)
  meso-2,6-diaminopimelate + H(+) = L-lysine + CO2 [RHEA:15101]
